Protein biosynthesis > ribosome biogenesis > large ribosomal subunit (LSU) > LSU processome > 60S ribosomal subunit cytoplasmic maturation
Brachypodium distachyon, MapMan bin assignment (PLAZA 5.0)

Identifier: 17.1.2.2.3
Parent bin: Protein biosynthesis > ribosome biogenesis > large ribosomal subunit (LSU) > LSU processome
Child terms with annotated genes: Protein biosynthesis > ribosome biogenesis > large ribosomal subunit (LSU) > LSU processome > 60S ribosomal subunit cytoplasmic maturation > ribosome assembly GTPase (LSG1) (2); Protein biosynthesis > ribosome biogenesis > large ribosomal subunit (LSU) > LSU processome > 60S ribosomal subunit cytoplasmic maturation > maturation factor (REIL) (1); Protein biosynthesis > ribosome biogenesis > large ribosomal subunit (LSU) > LSU processome > 60S ribosomal subunit cytoplasmic maturation > maturation factor (NSA2) (1); Protein biosynthesis > ribosome biogenesis > large ribosomal subunit (LSU) > LSU processome > 60S ribosomal subunit cytoplasmic maturation > elongation-factor-like regulatory GTPase (Efl1) (1); Protein biosynthesis > ribosome biogenesis > large ribosomal subunit (LSU) > LSU processome > 60S ribosomal subunit cytoplasmic maturation > maturation factor (Sdo1) (1); Protein biosynthesis > ribosome biogenesis > large ribosomal subunit (LSU) > LSU processome > 60S ribosomal subunit cytoplasmic maturation > maturation factor (OLI2) (1); Protein biosynthesis > ribosome biogenesis > large ribosomal subunit (LSU) > LSU processome > 60S ribosomal subunit cytoplasmic maturation > maturation factor (GDP1) (1); Protein biosynthesis > ribosome biogenesis > large ribosomal subunit (LSU) > LSU processome > 60S ribosomal subunit cytoplasmic maturation > ribosome assembly factor (eIF6) (2)

Protein biosynthesis > ribosome biogenesis > large ribosomal subunit (LSU) > LSU processome > 60S ribosomal subunit cytoplasmic maturation > ribosome assembly GTPase (LSG1) (2):
- LOC100829536 (GTPase LSG1-1)
- LOC100831003 (GTPase LSG1-2)

Protein biosynthesis > ribosome biogenesis > large ribosomal subunit (LSU) > LSU processome > 60S ribosomal subunit cytoplasmic maturation > maturation factor (REIL) (1):
LOC100828769

Protein biosynthesis > ribosome biogenesis > large ribosomal subunit (LSU) > LSU processome > 60S ribosomal subunit cytoplasmic maturation > maturation factor (NSA2) (1):
Bradi1g18120

Protein biosynthesis > ribosome biogenesis > large ribosomal subunit (LSU) > LSU processome > 60S ribosomal subunit cytoplasmic maturation > elongation-factor-like regulatory GTPase (Efl1) (1):
- LOC100822687 (elongation factor-like GTPase 1)

Protein biosynthesis > ribosome biogenesis > large ribosomal subunit (LSU) > LSU processome > 60S ribosomal subunit cytoplasmic maturation > maturation factor (Sdo1) (1):
- LOC100834982 (ribosome maturation protein SBDS)

Protein biosynthesis > ribosome biogenesis > large ribosomal subunit (LSU) > LSU processome > 60S ribosomal subunit cytoplasmic maturation > maturation factor (OLI2) (1):
LOC100833497

Protein biosynthesis > ribosome biogenesis > large ribosomal subunit (LSU) > LSU processome > 60S ribosomal subunit cytoplasmic maturation > maturation factor (GDP1) (1):
- LOC100836287 (PIN2/TERF1-interacting telomerase inhibitor 1)

Protein biosynthesis > ribosome biogenesis > large ribosomal subunit (LSU) > LSU processome > 60S ribosomal subunit cytoplasmic maturation > ribosome assembly factor (eIF6) (2):
LOC100826654, LOC100846580
